Protein modification > phosphorylation > TKL protein kinase superfamily > protein kinase (LRR-I)
Glycine max, MapMan bin assignment (PLAZA 5.0)

Identifier: 18.4.1.1
Parent bin: Protein modification > phosphorylation > TKL protein kinase superfamily

Genes assigned to this bin (19):
LOC100798007, SYMRK-ALPHA, LOC100809222, LOC100792253, LOC100794239, LOC100799586, LOC100808055, LOC100819995, LOC100784017, LOC100798488, LOC100790944, LOC100812804, LOC100786710, LOC100816549, CAMK1, LOC100808740, LOC100785634, SYMRK-BETA, LOC100807148
